Organism: Fragaria vesca
Source: MapMan bin assignment (PLAZA 5.0)

Genes assigned to this bin (7):
FvH4_6g31720, FvH4_7g12581, FvH4_7g12570, FvH4_7g12580, FvH4_6g31711, FvH4_6g31721, FvH4_7g12590

MapMan bin: Photosynthesis > photorespiration > hydroxypyruvate reductase activities > non-peroxisomal hydroxypyruvate reductase (HPR)
Identifier: 1.3.6.2
Parent bin: Photosynthesis > photorespiration > hydroxypyruvate reductase activities
